# Photosynthesis > photophosphorylation

Organism: Setaria viridis
Source: MapMan bin assignment (PLAZA 5.0)

Photosynthesis > photophosphorylation > photosystem II (119):
cemA LOC117833133 LOC117834737 LOC117835538 LOC117836005 LOC117836663 LOC117837476 LOC117837577 LOC117837655 LOC117837862 LOC117838145 LOC117838475 LOC117838489 LOC117838976 LOC117839902 LOC117839968 LOC117840166 LOC117841075 LOC117842116 LOC117842177 LOC117842766 LOC117842780 LOC117842870 LOC117843554 LOC117843613
LOC117843982 LOC117844591 LOC117844714 LOC117844733 LOC117844800 LOC117844991 LOC117845372 LOC117845445 LOC117845714 LOC117845796 LOC117846277 LOC117846342 LOC117847385 LOC117848489 LOC117848524 LOC117848756 LOC117848869 LOC117849930 LOC117850244 LOC117850339 LOC117850850 LOC117850859 LOC117851423 LOC117851467 LOC117851911
LOC117852192 LOC117852324 LOC117852590 LOC117852642 LOC117852708 LOC117852827 LOC117852970 LOC117852975 LOC117854037 LOC117854122 LOC117854237 LOC117854931 LOC117854974 LOC117856276 LOC117856775 LOC117857260 LOC117857412 LOC117857415 LOC117857821 LOC117857883 LOC117858010 LOC117858638 LOC117858640 LOC117858968 LOC117859110
LOC117859198 LOC117859238 LOC117859330 LOC117859567 LOC117860265 LOC117860376 LOC117860384 LOC117860443 LOC117860503 LOC117860522 LOC117861289 LOC117861323 LOC117861327 LOC117861328 LOC117862198 LOC117862257 LOC117862410 LOC117862757 LOC117863401 LOC117863445 LOC117863939 LOC117864027 LOC117864126 LOC117864618 LOC117865151
LOC117865469 LOC117867030 LOC140221727 LOC140222739 psbB psbH Sevir.1G210150 Sevir.1G210200 Sevir.2G034900 Sevir.3G289700 Sevir.3G378200 Sevir.4G074901 Sevir.4G118400 Sevir.4G142402 Sevir.7G124900 Sevir.7G206600 Sevir.8G214401 Sevir.9G044655 Sevir.9G049100

Photosynthesis > photophosphorylation > cytochrome b6/f complex (17):
- LOC117864990 (cytochrome c-type biogenesis ccda-like chloroplastic protein 1)
- Sevir.9G044640
- LOC117834160 (protein COFACTOR ASSEMBLY OF COMPLEX C SUBUNIT B CCB1, chloroplastic)
- LOC117856838 (protein COFACTOR ASSEMBLY OF COMPLEX C SUBUNIT B CCB3, chloroplastic)
- LOC117864973 (protein COFACTOR ASSEMBLY OF COMPLEX C SUBUNIT B CCB4, chloroplastic)
- Sevir.9G044645
- LOC117866850 (cytochrome c-type biogenesis ccda-like chloroplastic protein 1)
- LOC117841242 (uncharacterized LOC117841242)
- LOC117861978 (cytochrome b6-f complex iron-sulfur subunit, chloroplastic)
- LOC117839711 (protein COFACTOR ASSEMBLY OF COMPLEX C SUBUNIT B CCB2, chloroplastic)
- Sevir.4G124500
- LOC117837297 (cytochrome c biogenesis protein CCS1, chloroplastic)
- LOC117838644 (uncharacterized LOC117838644)
- LOC140221477 (uncharacterized LOC140221477)
- LOC117836969 (thioredoxin-like protein HCF164, chloroplastic)
- LOC117854817 (uncharacterized LOC117854817)
- LOC117864191 (protein COFACTOR ASSEMBLY OF COMPLEX C SUBUNIT B CCB4, chloroplastic)

Photosynthesis > photophosphorylation > Cytb6/f to PS-I electron carriers (2):
LOC117844150, LOC117853145

Photosynthesis > photophosphorylation > photosystem I (23):
LOC117839256 LOC117839868 LOC117840393 LOC117842175 LOC117842310 LOC117843669 LOC117843923 LOC117844986 LOC117846075 LOC117846510 LOC117848636 LOC117848705 LOC117850191 LOC117853342 LOC117853799 LOC117854452 LOC117858724 LOC117859681 LOC117861588 LOC117863254 LOC117865346 Sevir.6G242900 ycf4

Photosynthesis > photophosphorylation > linear electron flow (14):
LOC117836080, LOC117837212, LOC117840697, LOC117849522, LOC117849888, LOC117854780, LOC117856147, LOC117859633, LOC117859992, LOC117861535, LOC117862738, LOC117863673, LOC140222017, Sevir.2G100300

Photosynthesis > photophosphorylation > cyclic electron flow (3):
LOC117840897, LOC117861247, LOC117845758

Photosynthesis > photophosphorylation > chlororespiration (38):
Sevir.1G145552, LOC117863773, LOC117852692, LOC117864460, LOC117846084, LOC117864412, LOC117849018, LOC117849455, LOC117840143, LOC117839006, LOC117842009, LOC117849475, LOC117849539, LOC117857177, LOC117833231, LOC117836382, LOC117835902, LOC117842530, LOC117840609, LOC117844719, LOC117853294, LOC117844756, LOC117841699, LOC117845233, LOC117859654,
LOC117848252, LOC117860448, LOC117838176, LOC117856781, LOC117855066, LOC117848688, LOC117839191, LOC117846384, LOC117858157, Sevir.1G145556, LOC117863782, LOC117857645, LOC117849615

Photosynthesis > photophosphorylation > ATP synthase complex (8):
LOC117835409, LOC117838308, LOC117839206, LOC117841949, LOC117843319, LOC117857696, LOC117861192, Sevir.2G295201

Identifier: 1.1
Parent bin: Photosynthesis
Child terms with annotated genes: Photosynthesis > photophosphorylation > photosystem II (119); Photosynthesis > photophosphorylation > cytochrome b6/f complex (17); Photosynthesis > photophosphorylation > Cytb6/f to PS-I electron carriers (2); Photosynthesis > photophosphorylation > photosystem I (23); Photosynthesis > photophosphorylation > linear electron flow (14); Photosynthesis > photophosphorylation > cyclic electron flow (3); Photosynthesis > photophosphorylation > chlororespiration (38); Photosynthesis > photophosphorylation > ATP synthase complex (8)
